Organism: Beta vulgaris
Source: MapMan bin assignment (PLAZA 5.0)

Genes assigned to this bin (1):
- EL10Ac2g03746

MapMan bin: Protein homeostasis > ubiquitin-proteasome system > ubiquitin-fold protein deconjugation > RUB deconjugation > COP9 signalosome complex > component CSN5
Identifier: 19.2.3.3.1.5
Parent bin: Protein homeostasis > ubiquitin-proteasome system > ubiquitin-fold protein deconjugation > RUB deconjugation > COP9 signalosome complex
